Carbohydrate Esterase family CE14
=================================

CAZy family.
Activities in Family: Diacetylchitobiose deacetylase (EC 3.5.1.-); Chitin disaccharide deacetylase (RE) (EC 3.5.1.105); Mycothiol S-conjugate amidase (EC 3.5.1.115); Chitin disaccharide deacetylase (NRE) (EC 3.5.1.136); N-acetylglucosamine deacetylase (EC 3.5.1.33); N-acetylglucosaminylphosphatidylinositol deacetylase (EC 3.5.1.89);
3D Structure Status: a/β-fold

Characterized enzymes:
N,N'-diacetylchitobiose deacetylase (Pf-Dac; PF0354), EC 3.5.1.105 - Pyrococcus furiosus DSM 3638; GenBank AAL80478.1; UniProt Q8U3V1; PDB 3WL4, 4XLZ, 4XM0, 4XM1, 4XM2
N,N'-diacetylchitobiose deacetylase / N-acetylglucosamine deacetylase (DacPh; Ph-Dac; PH0499), EC 3.5.1.33, 3.5.1.136 - Pyrococcus horikoshii OT3; GenBank BAA29587.1; UniProt O58235; PDB 3WE7, 3WL3, 5B2E, 5B2F
N-acetylglucosamine deacetylase (SSO2901), EC 3.5.1.33 - Saccharolobus solfataricus P2; GenBank AAK43010.1; UniProt Q97UU2
diacetylchitobiose deacetylase (Pch-Dac; CHITON_0574), EC 3.5.1.136 - Thermococcus chitonophagus DSM 10152; GenBank CUX77353.1; UniProt A0A160VQZ8; PDB 8BGN, 8BGO, 8BGP
diacetylchitobiose deacetylase (TK-Dac;TK1764), EC 3.5.1.136 - Thermococcus kodakarensis KOD1; GenBank BAD85953.1; UniProt Q6F4N1
diacetylchitobiose deacetylase (BshB; BcZBP; BC1534), EC 3.5.1.- - Bacillus cereus ATCC 14579; GenBank AAP08514.1; UniProt Q81FP2; PDB 2IXD
N-acetyl-1-D-myo-inosityl-2-amino-2-deoxy-α-D-glucopyranoside deacetylase (MshB; Rv1170), EC 3.5.1.89 - Mycobacterium tuberculosis H37Rv; GenBank CAA15847.1; UniProt P9WJN3; PDB 1Q74, 1Q7T, 4EWL
mycothiol S-conjugate amidase (Mca;Rv1082), EC 3.5.1.115 - Mycobacterium tuberculosis H37Rv; GenBank CAA17198.1; UniProt P9WJN1
N-acetyl-1-D-myo-inosityl-2-amino-2-deoxy-α-glucopyranoside deacetylase (MshB;MSMEG_5129), EC 3.5.1.89 - Mycolicibacterium smegmatis MC2 155; GenBank ABK71645.1; UniProt A0R2I7